A KEGG organism pathway
Organism: Methylovulum psychrotolerans (Prokaryotes > Bacteria > other Gammaproteobacteria > Methylovulum)
Derived from the reference map by orthology, which does not show that the pathway is active here.

Genes
- CEK71_15390: transcription-repair coupling factor [K03723; EC 5.6.2.4]
- CEK71_19105: excinuclease ABC subunit
- CEK71_15530: excinuclease ABC subunit
- CEK71_16935: excinuclease ABC subunit

Name of this pathway: Nucleotide excision repair - Methylovulum psychrotolerans
KEGG pathway mpsy03420
Class: Genetic Information Processing > Replication and repair

Nucleotide excision repair (NER) is a mechanism to recognize and repair bulky DNA damage caused by compounds, environmental carcinogens, and exposure to UV-light. In humans hereditary defects in the NER pathway are linked to at least three diseases: xeroderma pigmentosum (XP), Cockayne syndrome (CS), and trichothiodystrophy (TTD). The repair of damaged DNA involves at least 30 polypeptides within two different sub-pathways of NER known as transcription-coupled repair (TCR-NER) and global genome repair (GGR-NER). TCR refers to the expedited repair of lesions located in the actively transcribed strand of genes by RNA polymerase II (RNAP II). In GGR-NER the first step of damage recognition involves XPC-hHR23B complex together with XPE complex (in prokaryotes, uvrAB complex). The following steps of GGR-NER and TCR-NER are similar.
